Organism: Chlamydia serpentis. Proteins placed by automatic annotation (unreviewed entries).

Sub-pathway: AMP from ADP
Step 1 of 1: adenylate kinase (EC 2.7.4.3). Genes: adk (C10C_0217, A0A2R8FAG0)
  AMP + ATP = 2 ADP [RHEA:12973]

Pathway: AMP biosynthesis via salvage pathway (purine metabolism) in Chlamydia serpentis.
